acetyl-CoA biosynthesis III (from citrate)

Organism: Glycine max
Source: SoyCyc table of 20230103 (computationally predicted pathway/genome database)

Steps:
1. citrate + coenzyme A + ATP => oxaloacetate + acetyl-CoA + phosphate + ADP (EC 2.3.3.8; ATP-CITRATE-PRO-S--LYASE-RXN)
   enzyme: ATP-citrate synthase, encoded by Glyma.17G033600, Glyma.02G036300, Glyma.08G159900, Glyma.01G028900, Glyma.15G140200, Glyma.15G267000, Glyma.15G140300, Glyma.07G239700, Glyma.09G035600, Glyma.03G228900, Glyma.19G226100

Genes (11): Glyma.17G033600, Glyma.02G036300, Glyma.08G159900, Glyma.01G028900, Glyma.15G140200, Glyma.15G267000, Glyma.15G140300, Glyma.07G239700, Glyma.09G035600, Glyma.03G228900, Glyma.19G226100

Identifier: PWY-5172
Pathway class: Acetyl-CoA Biosynthesis
Part of: superpathway of acetyl-CoA biosynthesis
Evidence in the reference record: computational

Summary (from the reference record of this pathway):
Acetyl-CoA is a central metabolite that plays important roles in many aspects of metabolism. In plants, like in animals, mitochondrial acetyl-CoA feeds into the TCA cycle for the generation of energy and reducing power. In the plastid, acetyl-CoA serves as a substrate for de novo fatty acid biosynthesis. In the plant cell cytosol, acetyl-CoA, its derivative malonyl-CoA to be precise, is a precursor for the synthesis of very long chain fatty acids and many secondary metabolites including flavonoids and terpenoids. The distinct pools of acetyl-CoA are generated via different biosynthetic routes in plants. The mitochondrial and plastid acetyl-CoA pools are derived from pyruvate by pyruvate dehydrogenase complex (see pathway pyruvate decarboxylation to acetyl CoA), whereas, the cytosolic pool is derived from citrate and ATP, catalyzed by ATP-citrate lyase. Besides plants, the pathway for acetyl-CoA biosynthesis from cirate, illustrated here, also occurs in vertebrates. In vertebrates, de novo fatty acid biosynthesis and cholesterol genesis are cytosolic processes. The acetyl-CoA synthesized from citrate in the cytosol feeds into these processes.
